One subsystem of EMBL GEMs Devosia epidermidihirudinis E84, a genome-scale metabolic model of Devosia epidermidihirudinis E84: 80 reactions and 87 genes.
The model file names no subsystems; reactions are grouped by the subsystem or pathway that their identifiers have in BiGG, VMH, KEGG or MetaCyc, so a group may be only a fragment of its pathway.

1. 2 Phosphoglycolate transport inout via proton symport
   H+ [extracellular space] + 2-Phosphoglycolate [extracellular space] ⇌ 2-Phosphoglycolate [cytosol] + H+ [cytosol]

2. 3  AMP transport inout via proton symport
   3'-AMP [extracellular space] + H+ [extracellular space] ⇌ H+ [cytosol] + 3'-AMP [cytosol]

3. 3  CMP transport in via proton symport
   3'-cmp [extracellular space] + H+ [extracellular space] ⇌ H+ [cytosol] + 3'-cmp [cytosol]

4. Guanosine 3  phsophate transport inout via proton symport
   3'-GMP [extracellular space] + H+ [extracellular space] ⇌ H+ [cytosol] + 3'-GMP [cytosol]

5. 3  UMP transport in via proton symport
   3'-UMP [extracellular space] + H+ [extracellular space] ⇌ H+ [cytosol] + 3'-UMP [cytosol]

6. 4-hydroxy-L-threonine transport
   4-Hydroxy-L-threonine [extracellular space] ⇌ 4-Hydroxy-L-threonine [periplasm]
   Genes: WP_082092683.1

7. L-arabinose transport via ABC system, EC 3.6.3.17
   ATP [cytosol] + H2O [cytosol] + L-Arabinose [extracellular space] → ADP [cytosol] + L-Arabinose [cytosol] + H+ [cytosol] + Phosphate [cytosol]
   Genes: WP_046139468.1

8. L-arabinose transport via proton symport
   L-Arabinose [extracellular space] + H+ [extracellular space] ⇌ L-Arabinose [cytosol] + H+ [cytosol]
   Genes: WP_046140029.1

9. L asparagine reversible transport via proton symport
   L-Asparagine [extracellular space] + H+ [extracellular space] ⇌ L-Asparagine [cytosol] + H+ [cytosol]

10. Butanesulfonate transport via ABC system
   ATP [cytosol] + H2O [cytosol] + Butanesulfonate [extracellular space] → ADP [cytosol] + H+ [cytosol] + Phosphate [cytosol] + Butanesulfonate [cytosol]

11. Calcium transport inout via proton antiporter
   Calcium [cytosol] + H+ [extracellular space] ⇌ H+ [cytosol] + Calcium [extracellular space]
   Genes: WP_082092464.1

12. Cadminum transport out via antiport
   Cadmium [cytosol] + H+ [extracellular space] + Potassium [extracellular space] → H+ [cytosol] + Potassium [cytosol] + Cadmium [extracellular space]

13. Choline transport via ABC system
   ATP [cytosol] + H2O [cytosol] + Choline [extracellular space] → ADP [cytosol] + Choline [cytosol] + H+ [cytosol] + Phosphate [cytosol]
   Genes: WP_046137931.1 and WP_046137932.1 and WP_046137934.1 and WP_046137935.1

14. Cobalt (Co+2) transport via diffusion (extracellular to cytoplasm)
   Co2+ [cytosol] ⇌ Co2+ [extracellular space]
   Genes: WP_052952304.1

15. Chromate transport out via proton antiport
   H+ [extracellular space] + Chromate [cytosol] → H+ [cytosol] + Chromate [extracellular space]

16. Copper export via ATPase, EC 3.6.3.4
   ATP [cytosol] + Cu2+ [cytosol] + H2O [cytosol] → ADP [cytosol] + H+ [cytosol] + Phosphate [cytosol] + Cu2+ [extracellular space]
   Genes: WP_052726235.1 or WP_082092717.1

17. Diacetyl transport out via proton antiport
   H+ [extracellular space] + Diacetyl [cytosol] → H+ [cytosol] + Diacetyl [extracellular space]

18. Dextrin transport in via proton symport
   H+ [extracellular space] + Dextrin [extracellular space] → H+ [cytosol] + Dextrin [cytosol]

19. Dipeptide transport via ABC system  cgly
   ATP [cytosol] + H2O [cytosol] + Cys-Gly [extracellular space] → ADP [cytosol] + Cys-Gly [cytosol] + H+ [cytosol] + Phosphate [cytosol]
   Genes: WP_046138026.1 and WP_046138028.1 and WP_052726267.1 and WP_082092521.1

20. 1-deoxy-d-xyluose transport
   1-deoxy-D-xylulose [extracellular space] ⇌ 1-deoxy-D-xylulose [periplasm]
   Genes: WP_082092683.1

21. Ethanolamine transport inout via proton symport
   Ethanolamine [extracellular space] + H+ [extracellular space] → Ethanolamine [cytosol] + H+ [cytosol]
   Genes: WP_046139006.1

22. Ethanesulfonate transport via ABC system
   ATP [cytosol] + H2O [cytosol] + Ethanesulfonate [extracellular space] → ADP [cytosol] + H+ [cytosol] + Phosphate [cytosol] + Ethanesulfonate [cytosol]

23. Iron (III) transport via ABC system, EC 3.6.3.30
   ATP [cytosol] + H2O [cytosol] + Fe3+ [extracellular space] → ADP [cytosol] + Fe3+ [cytosol] + H+ [cytosol] + Phosphate [cytosol]
   Genes: (WP_046138505.1 and WP_046140304.1 and WP_052726595.1) or (WP_046140304.1 and WP_046140305.1 and WP_052726595.1)

24. Formate transport via diffusion
   Formate [cytosol] → Formate [extracellular space]

25. D-fructose transport via PEP:Pyr PTS
   Phosphoenolpyruvate [cytosol] + D-Fructose [extracellular space] → D-Fructose 1-phosphate [cytosol] + Pyruvate [cytosol]
   Genes: WP_046139357.1 or (WP_046137651.1 and WP_046139274.1 and WP_046139357.1)

26. D-galactonate transport via proton symport, reversible
   D-Galactonate [extracellular space] + H+ [extracellular space] ⇌ D-Galactonate [cytosol] + H+ [cytosol]
   Genes: WP_046139126.1

27. D-glucose transport via ABC system, EC 3.6.3.17
   ATP [cytosol] + H2O [cytosol] + D-Glucose [extracellular space] → ADP [cytosol] + D-Glucose [cytosol] + H+ [cytosol] + Phosphate [cytosol]
   Genes: WP_046137378.1 and WP_046140946.1 and WP_046140947.1

28. L-glutamine transport via ABC system, EC 3.6.3.21
   ATP [cytosol] + H2O [cytosol] + L-Glutamine [extracellular space] → ADP [cytosol] + L-Glutamine [cytosol] + H+ [cytosol] + Phosphate [cytosol]
   Genes: WP_082092419.1 and WP_082092421.1 and WP_082092700.1

29. L-glutamate transport via ABC system, EC 3.6.3.21
   ATP [cytosol] + H2O [cytosol] + L-Glutamate [extracellular space] → ADP [cytosol] + L-Glutamate [cytosol] + H+ [cytosol] + Phosphate [cytosol]
   Genes: WP_046138489.1 and WP_082092700.1

30. L glutamate transport via proton symport  reversible
   L-Glutamate [extracellular space] + H+ [extracellular space] ⇌ L-Glutamate [cytosol] + H+ [cytosol]
   Genes: WP_046138754.1

31. Glucan transport via ATP transporter
   ATP [cytosol] + H2O [cytosol] + Beta-1,3/1,4-glucan (Barley, n=6, Glc beta1->3,4 Glc) [extracellular space] → ADP [cytosol] + H+ [cytosol] + Phosphate [cytosol] + Beta-1,3/1,4-glucan (Barley, n=6, Glc beta1->3,4 Glc) [cytosol]

32. Glucan transport via ATP transporter
   ATP [cytosol] + H2O [cytosol] + Beta-1,3/1,4-glucan (Barley, n=4, Glc beta1->3,4 Glc) [extracellular space] → ADP [cytosol] + H+ [cytosol] + Phosphate [cytosol] + Beta-1,3/1,4-glucan (Barley, n=4, Glc beta1->3,4 Glc) [cytosol]

33. Glycine transport via ABC system
   ATP [cytosol] + H2O [cytosol] + Glycine [periplasm] → ADP [cytosol] + Glycine [cytosol] + H+ [cytosol] + Phosphate [cytosol]
   Genes: WP_046138205.1 and WP_046138207.1 and WP_046140010.1 and WP_082092535.1

34. Glycine betaine transport via ABC system
   ATP [cytosol] + H2O [cytosol] + Glycine betaine [extracellular space] → ADP [cytosol] + Glycine betaine [cytosol] + H+ [cytosol] + Phosphate [cytosol]
   Genes: WP_046137931.1 and WP_046137932.1 and WP_046137934.1 and WP_046137935.1

35. Glycine betaine transport via proton symport, reversible
   Glycine betaine [extracellular space] + H+ [extracellular space] ⇌ Glycine betaine [cytosol] + H+ [cytosol]

36. Sn-Glycerol 3-phosphate transport via ABC system, EC 3.6.3.20
   ATP [cytosol] + H2O [cytosol] + Glycerol 3-phosphate [extracellular space] → ADP [cytosol] + Glycerol 3-phosphate [cytosol] + H+ [cytosol] + Phosphate [cytosol]
   Genes: (WP_046137374.1 and WP_046137377.1 and WP_046140279.1) or (WP_046138475.1 and WP_046138928.1 and WP_046138929.1 and WP_046138930.1)

37. Glycerol-3-phosphate : phosphate antiporter
   Phosphate [cytosol] + Glycerol 3-phosphate [extracellular space] → Glycerol 3-phosphate [cytosol] + Phosphate [extracellular space]

38. Hexadecanoate transport via proton symport
   H+ [periplasm] + Hexadecanoate (n-C16:0) [periplasm] → H+ [cytosol] + Hexadecanoate (n-C16:0) [cytosol]

39. Hexanesulfonate transport via ABC system
   ATP [cytosol] + H2O [cytosol] + Hexanesulfonate [extracellular space] → ADP [cytosol] + H+ [cytosol] + Phosphate [cytosol] + Hexanesulfonate [cytosol]

40. Mercury transport
   Hg2+ [extracellular space] ⇌ Hg2+ [cytosol]

41. Indoleacetaldehyde transport  extracellular
   Indole 3 acetaldehyde [cytosol] ⇌ Indole 3 acetaldehyde [extracellular space]

42. Isethionate transport via ABC system
   ATP [cytosol] + H2O [cytosol] + Isethionate [extracellular space] → ADP [cytosol] + H+ [cytosol] + Phosphate [cytosol] + Isethionate [cytosol]

43. Lactose transport via ABC system (import)
   ATP [cytosol] + H2O [cytosol] + Lactose [extracellular space] → ADP [cytosol] + H+ [cytosol] + Lactose [cytosol] + Phosphate [cytosol]
   Genes: WP_046137374.1 and WP_046137376.1 and WP_046137377.1

44. Laminoribiose transport via ABC-transporter
   ATP [cytosol] + H2O [cytosol] + Laminaribiose [extracellular space] → ADP [cytosol] + H+ [cytosol] + Phosphate [cytosol] + Laminaribiose [cytosol]

45. L lysine transport out via proton antiport reversible
   L-Lysine [cytosol] + H+ [extracellular space] → H+ [cytosol] + L-Lysine [extracellular space]
   Genes: WP_046139615.1

46. Maltose transport via ABC system, EC 3.6.3.19
   ATP [cytosol] + H2O [cytosol] + Maltose [extracellular space] → ADP [cytosol] + H+ [cytosol] + Maltose [cytosol] + Phosphate [cytosol]
   Genes: WP_046137378.1 and WP_046140946.1 and WP_046140947.1

47. MALTHPabc
   ATP [cytosol] + H2O [cytosol] + Maltoheptaose [extracellular space] → ADP [cytosol] + H+ [cytosol] + Maltoheptaose [cytosol] + Phosphate [cytosol]
   Genes: WP_046137378.1 and WP_046140946.1 and WP_046140947.1

48. Mannotetraose transport via ABC transporter
   ATP [cytosol] + H2O [cytosol] + Mannotetraose [extracellular space] → ADP [cytosol] + H+ [cytosol] + Phosphate [cytosol] + Mannotetraose [cytosol]

49. L-methionine transport via ABC system
   ATP [cytosol] + H2O [cytosol] + L-Methionine [extracellular space] → ADP [cytosol] + H+ [cytosol] + L-Methionine [cytosol] + Phosphate [cytosol]
   Genes: WP_046139133.1 and WP_046139134.1 and WP_046139751.1

50. L methionine S oxide transport via ABC system
   ATP [cytosol] + H2O [cytosol] + L Methionine S oxide [extracellular space] → ADP [cytosol] + H+ [cytosol] + Phosphate [cytosol] + L Methionine S oxide [cytosol]
   Genes: WP_046139133.1 and WP_046139134.1 and WP_046139751.1

51. L methionine R oxide transport via ABC system
   ATP [cytosol] + H2O [cytosol] + L methionine R oxide [extracellular space] → ADP [cytosol] + H+ [cytosol] + Phosphate [cytosol] + L methionine R oxide [cytosol]
   Genes: WP_046139133.1 and WP_046139134.1 and WP_046139751.1

52. Magnesium transport in/out via permease (no H+)
   Magnesium [extracellular space] → Magnesium [cytosol]
   Genes: WP_052952304.1 or WP_082092485.1

53. Nickel transport via ABC system, EC 3.6.3.24
   ATP [cytosol] + H2O [cytosol] + Nickel [extracellular space] → ADP [cytosol] + H+ [cytosol] + Nickel [cytosol] + Phosphate [cytosol]

54. O-antigen unit (O5) translocase
   H+ [periplasm] + Undecaprenyl diphosphate galactose-rhamnose-mannose-abequose-acetyl [cytosol] → H+ [cytosol] + Undecaprenyl diphosphate galactose-rhamnose-mannose-abequose-acetyl [periplasm]

55. O-antigen unit (O5) translocase
   Undecaprenyl diphosphate galactose-rhamnose-mannose-abequose-acetyl [periplasm] → Undecaprenyl diphosphate galactose-rhamnose-mannose-abequose-acetyl [extracellular space]

56. Octadecanoate transport via proton symport
   H+ [periplasm] + Octadecanoate (n-C18:0) [periplasm] → H+ [cytosol] + Octadecanoate (n-C18:0) [cytosol]

57. Octadecenoate transport via proton symport
   H+ [periplasm] + Octadecenoate (n-C18:1) [periplasm] → H+ [cytosol] + Octadecenoate (n-C18:1) [cytosol]

58. Pdima translocase
   Phthiocerol dimycocerosate A (Mtb) [cytosol] → Phthiocerol dimycocerosate A (Mtb) [extracellular space]

59. Phosphate transport via ABC system, EC 3.6.3.27
   ATP [cytosol] + H2O [cytosol] + Phosphate [extracellular space] → ADP [cytosol] + H+ [cytosol] + 2 Phosphate [cytosol]
   Genes: WP_046137478.1 or (WP_046137478.1 and WP_046137479.1 and WP_052726182.1 and WP_082092669.1)

60. Phosphate transport in/out via three Na+ symporter
   3 Sodium [extracellular space] + Phosphate [extracellular space] → 3 Sodium [cytosol] + Phosphate [cytosol]
   Genes: WP_046137772.1

61. D O Phosphoserine transport inout via proton symport
   H+ [extracellular space] + D-O-Phosphoserine [extracellular space] ⇌ H+ [cytosol] + D-O-Phosphoserine [cytosol]

62. Putrescine transport via ABC system, EC 3.6.3.31
   ATP [cytosol] + H2O [cytosol] + Putrescine [extracellular space] → ADP [cytosol] + H+ [cytosol] + Phosphate [cytosol] + Putrescine [cytosol]
   Genes: WP_046140748.1 and WP_046140750.1 and WP_046140751.1 and WP_082092722.1

63. Agmatine/putrescine antiporter (periplasm)
   Putrescine [cytosol] + Agmatine [periplasm] ⇌ Agmatine [cytosol] + Putrescine [periplasm]

64. Raffinose transport in via proton symport
   H+ [extracellular space] + Raffinose [extracellular space] → H+ [cytosol] + Raffinose [cytosol]

65. D-ribose transport via ABC system, EC 3.6.3.17
   ATP [cytosol] + H2O [cytosol] + D-Ribose [extracellular space] → ADP [cytosol] + H+ [cytosol] + Phosphate [cytosol] + D-Ribose [cytosol]
   Genes: WP_046137378.1 and WP_046140946.1 and WP_046140947.1

66. Riboflavin transport in via proton symport
   H+ [extracellular space] + Riboflavin [extracellular space] → H+ [cytosol] + Riboflavin [cytosol]

67. L-rhamnose transport (ATP-dependent)
   ATP [cytosol] + H2O [cytosol] + L-Rhamnose [extracellular space] → ADP [cytosol] + H+ [cytosol] + Phosphate [cytosol] + L-Rhamnose [cytosol]
   Genes: WP_046137520.1 and WP_046137779.1 and WP_046137781.1 and WP_052726227.1 and WP_082092418.1

68. SKMt2
   H+ [extracellular space] + Shikimate [extracellular space] ⇌ H+ [cytosol] + Shikimate [cytosol]
   Genes: WP_046138519.1

69. Sulfur diffusion
   Sulfur [extracellular space] ⇌ Sulfur [cytosol]
   Genes: none (spontaneous)

70. Sulfoacetate transport via ABC system
   ATP [cytosol] + H2O [cytosol] + Sulfoacetate [extracellular space] → ADP [cytosol] + H+ [cytosol] + Phosphate [cytosol] + Sulfoacetate [cytosol]

71. Sulfate transport via ABC system, EC 3.6.3.25
   ATP [cytosol] + H2O [cytosol] + Sulfate [extracellular space] → ADP [cytosol] + H+ [cytosol] + Phosphate [cytosol] + Sulfate [cytosol]
   Genes: WP_046138023.1 and WP_046138410.1 and WP_046138411.1 and WP_046138412.1

72. Taurine transport via ABC system, EC 3.6.3.36
   ATP [cytosol] + H2O [cytosol] + Taurine [extracellular space] → ADP [cytosol] + H+ [cytosol] + Phosphate [cytosol] + Taurine [cytosol]
   Genes: WP_046140012.1 and WP_046140013.1 and WP_046140014.1

73. Thiamine transport via ABC system
   ATP [cytosol] + H2O [cytosol] + Thiamin [extracellular space] → ADP [cytosol] + H+ [cytosol] + Phosphate [cytosol] + Thiamin [cytosol]
   Genes: WP_046140085.1 and WP_046140086.1 and WP_082092435.1

74. Thymine transport inout via proton symport
   H+ [extracellular space] + Thymine [extracellular space] ⇌ H+ [cytosol] + Thymine [cytosol]

75. Trehalose  transport via ABC system
   ATP [cytosol] + H2O [cytosol] + Trehalose [extracellular space] → ADP [cytosol] + H+ [cytosol] + Phosphate [cytosol] + Trehalose [cytosol]
   Genes: WP_046137378.1 and WP_046140946.1 and WP_046140947.1

76. Thiosulfate transport via ABC system, EC 3.6.3.25
   ATP [cytosol] + H2O [cytosol] + Thiosulfate [extracellular space] → ADP [cytosol] + H+ [cytosol] + Phosphate [cytosol] + Thiosulfate [cytosol]
   Genes: (WP_046138016.1 and WP_046138023.1 and WP_046138410.1 and WP_046138411.1) or (WP_046138023.1 and WP_046138410.1 and WP_046138411.1 and WP_046138412.1)

77. Xylotriose ABC transport
   ATP [cytosol] + H2O [cytosol] + Xylotriose [extracellular space] → ADP [cytosol] + H+ [cytosol] + Phosphate [cytosol] + Xylotriose [cytosol]
   Genes: WP_046140273.1 and WP_046140275.1 and WP_046140276.1 and WP_046140292.1 and WP_082092552.1

78. D-xylose transport via ABC system
   ATP [cytosol] + H2O [cytosol] + D-Xylose [extracellular space] → ADP [cytosol] + H+ [cytosol] + Phosphate [cytosol] + D-Xylose [cytosol]
   Genes: (WP_046137378.1 and WP_046140946.1 and WP_046140947.1) or (WP_046137530.1 and WP_046139019.1 and WP_082092734.1) or (WP_046140336.1 and WP_046140935.1 and WP_046140968.1) or (WP_046137779.1 and WP_046137781.1 and WP_052726227.1 and WP_082092417.1 and WP_082092418.1) or (WP_046140273.1 and WP_046140275.1 and WP_046140276.1 and WP_046140292.1 and WP_082092552.1)

79. Oligo-xylan ABC transport
   ATP [cytosol] + H2O [cytosol] + Xylan (4 backbone units, 1 glcur side chain) [extracellular space] → ADP [cytosol] + H+ [cytosol] + Phosphate [cytosol] + Xylan (4 backbone units, 1 glcur side chain) [cytosol]
   Genes: (WP_046137779.1 and WP_046137781.1 and WP_052726227.1 and WP_082092417.1 and WP_082092418.1) or (WP_046140273.1 and WP_046140275.1 and WP_046140276.1 and WP_046140292.1 and WP_082092552.1)

80. Xylobiose ABC transport
   ATP [cytosol] + H2O [cytosol] + Xylobiose [extracellular space] → ADP [cytosol] + H+ [cytosol] + Phosphate [cytosol] + Xylobiose [cytosol]
   Genes: WP_046140273.1 and WP_046140275.1 and WP_046140276.1 and WP_046140292.1 and WP_082092552.1

Genes: WP_082092683.1, WP_046139468.1, WP_046140029.1, WP_082092464.1, WP_046137931.1, WP_046137932.1, WP_046137934.1, WP_046137935.1, WP_052952304.1, WP_052726235.1, WP_082092717.1, WP_046138026.1, WP_046138028.1, WP_052726267.1, WP_082092521.1, WP_046139006.1, WP_046138505.1, WP_046140304.1, WP_052726595.1, WP_046140305.1, WP_046139357.1, WP_046137651.1, WP_046139274.1, WP_046139126.1, WP_046137378.1, WP_046140946.1, WP_046140947.1, WP_082092419.1, WP_082092421.1, WP_082092700.1, WP_046138489.1, WP_046138754.1, WP_046138205.1, WP_046138207.1, WP_046140010.1, WP_082092535.1, WP_046137374.1, WP_046137377.1, WP_046140279.1, WP_046138475.1, WP_046138928.1, WP_046138929.1, WP_046138930.1, WP_046137376.1, WP_046139615.1, WP_046139133.1, WP_046139134.1, WP_046139751.1, WP_082092485.1, WP_046137478.1, WP_046137479.1, WP_052726182.1, WP_082092669.1, WP_046137772.1, WP_046140748.1, WP_046140750.1, WP_046140751.1, WP_082092722.1, WP_046137520.1, WP_046137779.1, WP_046137781.1, WP_052726227.1, WP_082092418.1, WP_046138519.1, WP_046138023.1, WP_046138410.1, WP_046138411.1, WP_046138412.1, WP_046140012.1, WP_046140013.1, WP_046140014.1, WP_046140085.1, WP_046140086.1, WP_082092435.1, WP_046138016.1, WP_046140273.1, WP_046140275.1, WP_046140276.1, WP_046140292.1, WP_082092552.1, WP_046137530.1, WP_046139019.1, WP_082092734.1, WP_046140336.1, WP_046140935.1, WP_046140968.1, WP_082092417.1

Subsystem: Transport